Organism: Sus scrofa
Source: Rat Genome Database Pathway Ontology annotations
Evidence codes: ISO sequence orthology

Genes annotated directly (22):
- ACTB (actin beta): ISO PMID:21358755
- ACTL6A (actin like 6A): ISO PMID:21358755
- ACTL6B (actin like 6B): ISO PMID:21358755
- ARID1A (AT-rich interaction domain 1A): ISO PMID:21358755
- ARID1B (AT-rich interaction domain 1B): ISO PMID:21358755
- ARID2 (AT-rich interaction domain 2): ISO PMID:21358755
- BRD7 (bromodomain containing 7): ISO PMID:21358755
- BRD9 (bromodomain containing 9): ISO PMID:21358755
- DPF1 (double PHD fingers 1): ISO PMID:21358755
- DPF2 (double PHD fingers 2): ISO PMID:21358755
- DPF3 (double PHD fingers 3): ISO PMID:21358755
- PBRM1 (polybromo 1): ISO PMID:21358755
- PHF10 (PHD finger protein 10): ISO PMID:21358755
- SMARCA2 (SWI/SNF related, matrix associated, actin dependent regulator of chromatin, subfamily a, member 2): ISO PMID:21358755
- SMARCA4 (SWI/SNF related, matrix associated, actin dependent regulator of chromatin, subfamily a, member 4): ISO PMID:21358755
- SMARCB1 (SWI/SNF related, matrix associated, actin dependent regulator of chromatin, subfamily b, member 1): ISO PMID:21358755
- SMARCC1 (SWI/SNF related, matrix associated, actin dependent regulator of chromatin subfamily c member 1): ISO PMID:21358755
- SMARCC2 (SWI/SNF related, matrix associated, actin dependent regulator of chromatin subfamily c member 2): ISO PMID:21358755
- SMARCD1 (SWI/SNF related, matrix associated, actin dependent regulator of chromatin, subfamily d, member 1): ISO PMID:21358755
- SMARCD2 (SWI/SNF related, matrix associated, actin dependent regulator of chromatin, subfamily d, member 2): ISO PMID:21358755
- SMARCD3 (SWI/SNF related, matrix associated, actin dependent regulator of chromatin, subfamily d, member 3): ISO PMID:21358755
- SMARCE1 (SWI/SNF related, matrix associated, actin dependent regulator of chromatin, subfamily e, member 1): ISO PMID:21358755

Pathway: SWI/SNF family mediated chromatin remodeling pathway
The SWI/SNF (switching defective/sucrose nonfermenting) family of remodelers has initially been purified from Saccharomyces cerevisiae. In  mammals, two complexes are comprised of one of two mutually exclusive catalytic ATPase subunits along with a set of conserved core subunits and variant subunits. The SWI/SNF is involved in nucleosome sliding and ejection. Deregulation of pathway is associated with several human cancers.
Identifier: PW:0001406
Parent terms: is a chromatin remodeling pathway
Child terms with annotated genes: altered SWI/SNF family mediated chromatin remodeling pathway (5)
